Ubiquinone biosynthesis in Haplochromis burtoni

Class: Cofactor biosynthesis. Proteins placed by automatic annotation (unreviewed entries).

Member: 2-methoxy-6-polyprenyl-1,4-benzoquinol methylase (EC 2.1.1.201). Genes: COQ5 (A0A3Q2WMT0)
  a 2-methoxy-6-(all-trans-polyprenyl)benzene-1,4-diol + S-adenosyl-L-methionine = a 5-methoxy-2-methyl-3-(all-trans-polyprenyl)benzene-1,4-diol + S-adenosyl-L-homocysteine + H(+) [RHEA:28286]
Member: 3-demethylubiquinol 3-O-methyltransferase (EC 2.1.1.64); polyprenyldihydroxybenzoate methyltransferase (EC 2.1.1.114). Genes: COQ3 (A0A3Q2VNS3)
  a 3-demethylubiquinol + S-adenosyl-L-methionine = a ubiquinol + S-adenosyl-L-homocysteine + H(+) [RHEA:44380]
  a 3-demethylubiquinone + S-adenosyl-L-methionine = a ubiquinone + S-adenosyl-L-homocysteine [RHEA:81215]
  a 3,4-dihydroxy-5-(all-trans-polyprenyl)benzoate + S-adenosyl-L-methionine = a 4-hydroxy-3-methoxy-5-(all-trans-polyprenyl)benzoate + S-adenosyl-L-homocysteine + H(+) [RHEA:44452]
Member: 4-hydroxybenzoate polyprenyltransferase (EC 2.5.1.39). Genes: ENSHBUG00000020012.1 (A0A3Q2X2C3)
  all-trans-decaprenyl diphosphate + 4-hydroxybenzoate = 4-hydroxy-3-(all-trans-decaprenyl)benzoate + diphosphate [RHEA:44564]
  menadiol + (2E,6E,10E)-geranylgeranyl diphosphate = menaquinol-4 + diphosphate [RHEA:74083]
Member: 3-demethoxyubiquinol 3-hydroxylase (EC 1.14.99.60). Genes: COQ7 (A0A3Q3CBV7)
  a 5-methoxy-2-methyl-3-(all-trans-polyprenyl)benzene-1,4-diol + AH2 + O2 = a 3-demethylubiquinol + A + H2O [RHEA:50908]
Member: 4-hydroxy-3-methoxy-5-polyprenylbenzoate decarboxylase (EC 4.1.1.130). Genes: COQ4 (A0A3Q2W708)
  a 4-hydroxy-3-methoxy-5-(all-trans-polyprenyl)benzoate + H(+) = a 2-methoxy-6-(all-trans-polyprenyl)phenol + CO2 [RHEA:81179]
Member: 2-methoxy-6-polyprenylphenol 4-hydroxylase (EC 1.14.15.46); 4-hydroxy-3-polyprenylbenzoate 5-hydroxylase (EC 1.14.15.45). Genes: COQ6 (A0A3Q2W8L3)
  a 2-methoxy-6-(all-trans-polyprenyl)phenol + 2 reduced [2Fe-2S]-[ferredoxin] + O2 + 2 H(+) = a 2-methoxy-6-(all-trans-polyprenyl)benzene-1,4-diol + 2 oxidized [2Fe-2S]-[ferredoxin] + H2O [RHEA:81183]
  a 4-hydroxy-3-(all-trans-polyprenyl)benzoate + 2 reduced [2Fe-2S]-[ferredoxin] + O2 + 2 H(+) = a 3,4-dihydroxy-5-(all-trans-polyprenyl)benzoate + 2 oxidized [2Fe-2S]-[ferredoxin] + H2O [RHEA:81195]
Other members. Genes: COQ8A (A0A3Q2W7C0), ENSHBUG00000022979.1 (A0A3Q2X6Y3)
